Organism: Pseudomonas abietaniphila. Proteins placed by automatic annotation (unreviewed entries).

Sub-pathway: L-histidine from 5-phospho-alpha-D-ribose 1-diphosphate
Step 1 of 9: ATP phosphoribosyltransferase (EC 2.4.2.17). Genes: hisG (SAMN05216605_108248, A0A1G8FLY6)
  1-(5-phospho-beta-D-ribosyl)-ATP + diphosphate = 5-phospho-alpha-D-ribose 1-diphosphate + ATP [RHEA:18473]
Step 2 of 9: phosphoribosyl-ATP diphosphatase (EC 3.6.1.31). Genes: hisE (SAMN05216605_10350, A0A1G7WT30)
  1-(5-phospho-beta-D-ribosyl)-ATP + H2O = 1-(5-phospho-beta-D-ribosyl)-5'-AMP + diphosphate + H(+) [RHEA:22828]
Step 3 of 9: phosphoribosyl-AMP cyclohydrolase (EC 3.5.4.19); phosphoribosyl-ATP diphosphatase (EC 3.6.1.31). Genes: hisI (SAMN05216605_10351, A0A1G7WTE5), hisI (SAMN05216605_12144, A0A1G8QS51)
  1-(5-phospho-beta-D-ribosyl)-5'-AMP + H2O = 1-(5-phospho-beta-D-ribosyl)-5-[(5-phospho-beta-D-ribosylamino)methylideneamino]imidazole-4-carboxamide [RHEA:20049]
  1-(5-phospho-beta-D-ribosyl)-ATP + H2O = 1-(5-phospho-beta-D-ribosyl)-5'-AMP + diphosphate + H(+) [RHEA:22828]
Step 4 of 9: 1-(5-phosphoribosyl)-5-[(5-phosphoribosylamino)methylideneamino]imidazole-4-carboxamide isomerase (EC 5.3.1.16). Genes: hisA (SAMN05216605_12079, A0A1G8QB50)
  1-(5-phospho-beta-D-ribosyl)-5-[(5-phospho-beta-D-ribosylamino)methylideneamino]imidazole-4-carboxamide = 5-[(5-phospho-1-deoxy-D-ribulos-1-ylimino)methylamino]-1-(5-phospho-beta-D-ribosyl)imidazole-4-carboxamide [RHEA:15469]
Step 5 of 9: imidazole glycerol-phosphate synthase (EC 4.3.2.10). Genes: hisF (SAMN05216605_12080, A0A1G8QB89)
  5-[(5-phospho-1-deoxy-D-ribulos-1-ylimino)methylamino]-1-(5-phospho-beta-D-ribosyl)imidazole-4-carboxamide + L-glutamine = D-erythro-1-(imidazol-4-yl)glycerol 3-phosphate + 5-amino-1-(5-phospho-beta-D-ribosyl)imidazole-4-carboxamide + L-glutamate + H(+) [RHEA:24793]
Step 5 of 9: imidazole glycerol-phosphate synthase (EC 4.3.2.10); glutaminase (EC 3.5.1.2). Genes: hisH (SAMN05216605_12077, A0A1G8QAX2)
  5-[(5-phospho-1-deoxy-D-ribulos-1-ylimino)methylamino]-1-(5-phospho-beta-D-ribosyl)imidazole-4-carboxamide + L-glutamine = D-erythro-1-(imidazol-4-yl)glycerol 3-phosphate + 5-amino-1-(5-phospho-beta-D-ribosyl)imidazole-4-carboxamide + L-glutamate + H(+) [RHEA:24793]
  L-glutamine + H2O = L-glutamate + NH4(+) [RHEA:15889]
Step 6 of 9: imidazoleglycerol-phosphate dehydratase (EC 4.2.1.19). Genes: hisB (SAMN05216605_12076, A0A1G8QAY2)
  D-erythro-1-(imidazol-4-yl)glycerol 3-phosphate = 3-(imidazol-4-yl)-2-oxopropyl phosphate + H2O [RHEA:11040]
Step 7 of 9: histidinol-phosphate transaminase (EC 2.6.1.9). Genes: hisC (SAMN05216605_10664, A0A1G8BV77), hisC (SAMN05216605_108250, A0A1G8FMB0)
  L-histidinol phosphate + 2-oxoglutarate = 3-(imidazol-4-yl)-2-oxopropyl phosphate + L-glutamate [RHEA:23744]
Step 9 of 9: histidinol dehydrogenase (EC 1.1.1.23). Genes: hisD (SAMN05216605_108249, A0A1G8FM56)
  L-histidinol + 2 NAD(+) + H2O = L-histidine + 2 NADH + 3 H(+) [RHEA:20641]

Not placed at a step:
Other members. Genes: hisZ (SAMN05216605_103226, A0A1G7XB72)

Pathway: L-histidine biosynthesis (amino-acid biosynthesis) in Pseudomonas abietaniphila.
